Galactose metabolism in Tindallia californiensis

Class: Carbohydrate metabolism. Proteins placed by automatic annotation (unreviewed entries).

Member: UDP-glucose 4-epimerase (EC 5.1.3.2). Genes: SAMN05192546_10692 (A0A1H3P9W5), SAMN05192546_106116 (A0A1H3PBA0)
  UDP-alpha-D-glucose = UDP-alpha-D-galactose [RHEA:22168]
